Pathway: Thiamine metabolism - Parus major (Great Tit)
KEGG pathway pmaj00730
Organism: Parus major (Great Tit) (Eukaryotes > Animals > Birds > Passeriformes)
Derived from the reference map by orthology, which does not show that the pathway is active here.
Class: Metabolism > Metabolism of cofactors and vitamins

Reactions
  Thiamin monophosphate => Thiamine. Thiamin monophosphate + H2O <=> Thiamine + Orthophosphate (R02135, EC 3.1.3.1). Catalysed by alkaline phosphatase: 107208699, 107208702, ALPL (107213549).
  Thiamine => Thiamin diphosphate. ATP + Thiamine <=> AMP + Thiamin diphosphate (R00619, EC 2.7.6.2). Catalysed by thiamine pyrophosphokinase: TPK1 (107200855).
  Thiamin diphosphate => Thiamin monophosphate. Thiamin diphosphate + H2O <=> Thiamin monophosphate + Orthophosphate (R00615, EC 3.6.1.15). Catalysed by nucleoside-triphosphatase: NTPCR (107201783).
  Thiamin diphosphate => Thiamin triphosphate. Thiamin diphosphate + ADP <=> Thiamin triphosphate + AMP (R11319, EC 2.7.4.3). Catalysed by adenylate kinase: AK7 (107206364), AK5 (107207997), AK4 (107208417), AK8 (107212098), AK1 (107212211), AK2 (107214091).
  [Enzyme]-cysteine + L-Cysteine => [Enzyme]-S-sulfanylcysteine. [Enzyme]-cysteine + L-Cysteine <=> [Enzyme]-S-sulfanylcysteine + L-Alanine (R07460, EC 2.8.1.7). Catalysed by cysteine desulfurase: NFS1 (107213238).
